# Vps16
Organism: Mus musculus (translated from human by orthology)
Evidence: text mining, prediction, high-throughput screens or automatic expansion of pathway diagrams; not curated as such by hand
Identifier: G3X8X7

Text-mined or predicted regulation:
1. Transcription factors without a cited paper, each regulates transcription of Vps16: Ctcf, Esr1, Ets1, Stat1, Tal1, Tfap2c [PAZAR, DoRothEA confidence D]; Elf1, Gabpa, Usf1, Yy1 [ENCODE-proximal]; Mitf [HOCOMOCO, PAZAR, DoRothEA confidence C]